FMN biosynthesis in Pseudohaemophilus paraphrohaemolyticus

Class: Cofactor biosynthesis. Proteins placed by automatic annotation (unreviewed entries).

Sub-pathway: FMN from riboflavin (ATP route)
Step 1 of 1: riboflavin kinase (EC 2.7.1.26); FAD synthase (EC 2.7.7.2). Genes: DPV92_06410 (A0A369ZUU6)
  riboflavin + ATP = FMN + ADP + H(+) [RHEA:14357]
  FMN + ATP + H(+) = FAD + diphosphate [RHEA:17237]
